L-lysine degradation via saccharopine pathway in Drosophila albomicans

Class: Amino-acid degradation. Proteins placed by automatic annotation (unreviewed entries).

Sub-pathway: glutaryl-CoA from L-lysine
Step 1 of 6: saccharopine dehydrogenase (NADP(+), L-lysine-forming) (EC 1.5.1.8); saccharopine dehydrogenase (NAD(+), L-glutamate-forming) (EC 1.5.1.9). Genes: LOC117564607 (A0A6P8WJ99)
  L-saccharopine + NADP(+) + H2O = L-lysine + 2-oxoglutarate + NADPH + H(+) [RHEA:19373]
  L-saccharopine + NAD(+) + H2O = (S)-2-amino-6-oxohexanoate + L-glutamate + NADH + H(+) [RHEA:24520]

Not placed at a step:
Other members. Genes: LOC117573695 (A0A6P8X9U3), LOC117576157 (A0A6P8XTF0)
